Organism: Actinidia chinensis
Source: MapMan bin assignment (PLAZA 5.0)

Genes assigned to this bin (3):
- Actinidia21677
- Actinidia24743
- Actinidia14496

MapMan bin: Photosynthesis > photorespiration > hydroxypyruvate reductase activities > non-peroxisomal hydroxypyruvate reductase (HPR)
Identifier: 1.3.6.2
Parent bin: Photosynthesis > photorespiration > hydroxypyruvate reductase activities
